1802.11 (emmamglass/ProbioticsAndWomensHealth): Pantothenate and CoA biosynthesis
Organism: Mycobacterium farcinogenes
13 reactions and 21 genes.
The model file names no subsystems; reactions are grouped by the subsystem or pathway that their identifiers have in BiGG, VMH, KEGG or MetaCyc, so a group may be only a fragment of its pathway.
The model names genes by KEGG entries, such as mft:XA26_38170. These are probably homologs, not this organism's own genes.

- 2 Pyruvate + H+ -> ALCTT + CO2 in the cytosol. Acetolactate Synthase (EC 2.2.1.6), encoded by mft:XA26_38170 or msa:Mycsm_04004 or mft:XA26_14860 or myv:G155_11405 or mft:XA26_23480.
- NADPH + H+ + ALCTT <-> 2,3-Dihydroxy-isovalerate + NADP in the cytosol. 2,3-Dihydroxy-3-Methylbutanoate:Nadp+ Oxidoreductase (Isomerizing) (EC 1.1.1.86), encoded by myv:G155_11410.
- 2,3-Dihydroxy-isovalerate -> H2O + 3-Methyl-2-oxobutanoate in the cytosol. 2,3-Dihydroxy-3-methylbutanoate hydro-lyase (EC 4.2.1.9), encoded by myv:G155_00900.
- H2O + 3-Methyl-2-oxobutanoate + 5-10-Methylenetetrahydrofolate <-> 2-Dehydropantoate + Tetrahydrofolate in the cytosol. 3-CH3-2-OXOBUTANOATE-OH-CH3-XFER-RXN (EC 2.1.2.11), encoded by myv:G155_18415.
- NADP + Pantoate <-> NADPH + H+ + 2-Dehydropantoate in the cytosol. (R)-Pantoate:NADP+ 2-oxidoreductase (EC 1.1.1.169), encoded by mft:XA26_27500 or mft:XA26_28170 or mnv:MNVI_36400.
- apo-ACP + CoA <-> Adenosine 3-5-bisphosphate + ACP in the cytosol. CoA:apo-[acyl-carrier-protein] pantetheinephosphotransferase (EC 2.7.8.-, 2.7.8.7), encoded by myv:G155_20320 or myv:G155_27840 or ahm:TL08_17625.
- Pantetheine + ATP <-> Phosphopantetheine + ADP + H+ in the cytosol. ATP:pantothenate 4'-phosphotransferase (EC 2.7.1.33, 2.7.1.34), encoded by mdx:BTO20_04125 or myv:G155_22860 or cms:CMS2660.
- Phosphopantetheine + ATP -> Dephospho-CoA + PPi in the cytosol. Pantetheine-Phosphate Adenylyltransferase (EC 2.7.7.3), encoded by myv:G155_11605 or rhoz:GXP67_34180.
- ATP + Dephospho-CoA -> ADP + CoA + H+ in the cytosol. Dephospho-Coa Kinase (EC 2.7.1.24), encoded by myv:G155_17385.
- ATP + PAN <-> ADP + H+ + 4-phosphopantothenate in the cytosol. ATP:pantothenate 4'-phosphotransferase (EC 2.7.1.33), encoded by mdx:BTO20_04125 or myv:G155_22860 or cms:CMS2660.
- 4-phosphopantothenate + CTP + L-Cysteine -> CMP + PPi + 2 H+ + (R)-4'-Phosphopantothenoyl-L-cysteine in the cytosol. (R)-4'-Phosphopantothenate:L-Cysteine Ligase (EC 6.3.2.5), encoded by myv:G155_13910.
- (R)-4'-Phosphopantothenoyl-L-cysteine + H+ -> CO2 + Phosphopantetheine in the cytosol. N-[(R)-4'-Phosphopantothenoyl]-L-cysteine carboxy-lyase (EC 4.1.1.36), encoded by myv:G155_13910.
- N-Pantothenoylcysteine + ATP <-> ADP + H+ + (R)-4'-Phosphopantothenoyl-L-cysteine in the cytosol. ATP:pantothenate 4'-phosphotransferase (EC 2.7.1.33), encoded by mdx:BTO20_04125 or myv:G155_22860 or cms:CMS2660.